DNA replication in Acetobacter lovaniensis

Class: Genetic information processing. Proteins placed by automatic annotation (unreviewed entries).

Member: ribonucleoside-diphosphate reductase (EC 1.17.4.1). Genes: HNR55_000234 (A0A841QBM9), HNR55_000233 (A0A841QBW4)
  a 2'-deoxyribonucleoside 5'-diphosphate + [thioredoxin]-disulfide + H2O = a ribonucleoside 5'-diphosphate + [thioredoxin]-dithiol [RHEA:23252]
